NADH dehydrogenase in Sutcliffiella cohnii DSM 6307

Genome GCF_002250055.1 (Bacilli); 11 of 15 orthologous groups present.

- NuoB, NADH:ubiquinone oxidoreductase 20 kD subunit (chain B) or related Fe-S oxidoreductase (COG0377; EC 7.1.1.2): BC6307_RS21920 (WP_066420496.1, 170 aa)
- NuoD, NADH:ubiquinone oxidoreductase 49 kD subunit (chain D) (COG0649; EC 7.1.1.2): BC6307_RS21910 (WP_066420499.1, 366 aa)
- NuoK, NADH:ubiquinone oxidoreductase subunit 11 or 4L (chain K) (COG0713; EC 7.1.1.2): BC6307_RS21890 (WP_066420506.1, 104 aa)
- NuoA, NADH:ubiquinone oxidoreductase subunit 3 (chain A) (COG0838; EC 7.1.1.2): BC6307_RS21925 (WP_066420492.1, 124 aa)
- NuoJ, NADH:ubiquinone oxidoreductase subunit 6 (chain J) (COG0839; EC 7.1.1.2): BC6307_RS21895 (WP_066420505.1, 171 aa)
- NuoC, NADH:ubiquinone oxidoreductase 27 kD subunit (chain C) (COG0852; EC 7.1.1.2): BC6307_RS21915 (WP_066420498.1, 446 aa)
- NuoH, NADH:ubiquinone oxidoreductase subunit 1 (chain H) (COG1005; EC 7.1.1.2): BC6307_RS21905 (WP_066420501.1, 336 aa)
- NuoN, NADH:ubiquinone oxidoreductase subunit 2 (chain N) (COG1007; EC 7.1.1.2): BC6307_RS21875 (WP_066420510.1, 513 aa)
- NuoM, NADH:ubiquinone oxidoreductase subunit 4 (chain M) (COG1008; EC 7.1.1.2): BC6307_RS21880 (WP_066420509.1, 508 aa)
- NuoL, Membrane H+-translocase/NADH:ubiquinone oxidoreductase subunit 5 (chain L)/Multisubunit Na+/H+ antiporter, MnhA subunit (COG1009; EC 7.1.1.2): BC6307_RS15435 (WP_066421089.1, 803 aa), BC6307_RS18395 (WP_066420834.1, 804 aa), BC6307_RS21885 (WP_066420508.1, 622 aa)
- NuoI, Formate hydrogenlyase subunit 6/NADH:ubiquinone oxidoreductase 23 kD subunit (chain I) (COG1143; EC 7.1.1.2): BC6307_RS21900 (WP_066420504.1, 139 aa)
Not found in this genome: NuoG (COG1034), NuoF (COG1894), NuoE (COG1905), NDUFA12 (COG3761)
